Retinol metabolism in Erythrobacter mangrovi
Subsystem of 2739433.3 (emmamglass/ProbioticsAndWomensHealth), a genome-scale metabolic model of Erythrobacter mangrovi. It holds 3 reactions and 6 genes.
The model file names no subsystems; reactions are grouped by the subsystem or pathway that their identifiers have in BiGG, VMH, KEGG or MetaCyc, so a group may be only a fragment of its pathway.
The model names genes by KEGG entries, such as emv:HQR01_03945. These are probably homologs, not this organism's own genes.

reaction | equation | compartment | EC | gene rule | PMID
rxn32074_c: Retinol Dehydrogenase | Retinol + NAD ⇌ Retinal + NADH + H+ | cytosol | 1.1.1.1, 1.1.1.105 | emv:HQR01_03945 or trb:HB776_18375 or emv:HQR01_08110 or xom:XOO1325 or emv:HQR01_03435 | -
rxn33016_c: Retinol: Nadp+ Oxidoreductase | NADP + Retinol ⇌ NADPH + H+ + Retinal | cytosol | 1.1.1.-, 1.1.1.300 | msq:BKP64_14335 | -
rxn11894_c: rxn11894 | 9-cis-Retinol + NADP ⇌ 9-cis-Retinal + NADPH + H+ | cytosol | 1.1.1.- | msq:BKP64_14335 | -